Organism: Vanilla planifolia
Source: MapMan bin assignment (PLAZA 5.0)

Genes assigned to this bin (2):
- HPP92_001093
- HPP92_019229

MapMan bin: Protein homeostasis > autophagy > initiation complex > kinase component ATG1
Identifier: 19.3.1.1
Parent bin: Protein homeostasis > autophagy > initiation complex
